# Carotenoid biosynthesis - Halohasta litchfieldiae
KEGG pathway hae00906
Organism: Halohasta litchfieldiae (Prokaryotes > Archaea > Methanobacteriota > Halohasta)
Derived from the reference map by orthology, which does not show that the pathway is active here.
Only part of this genome's gene assignments is listed here.
Class: Metabolism > Metabolism of terpenoids and polyketides

Bacterioruberin biosynthesis, archaea, lycopene => bacterioruberin (module M01041, complete in this genome):
(1) Lycopene => Dihydroisopentenyldehydrorhodopin. Dimethylallyl diphosphate + Lycopene + H2O <=> Dihydroisopentenyldehydrorhodopin + Diphosphate (R12285, EC 2.5.1.150). Catalysed by lycopene elongase/hydratase (dihydrobisanhydrobacterioruberin-forming): halTADL_0468.
(2) Dihydroisopentenyldehydrorhodopin => Isopentenyldehydrorhodopin. Dihydroisopentenyldehydrorhodopin + Acceptor <=> Isopentenyldehydrorhodopin + Reduced acceptor (R12708, EC 1.3.99.37). Catalysed by 1-hydroxy-2-isopentenylcarotenoid 3,4-desaturase: halTADL_0469.
(3) Isopentenyldehydrorhodopin => Dihydrobisanhydrobacterioruberin. Dimethylallyl diphosphate + Isopentenyldehydrorhodopin + H2O <=> Dihydrobisanhydrobacterioruberin + Diphosphate (R12286, EC 2.5.1.150). Catalysed by lycopene elongase/hydratase (dihydrobisanhydrobacterioruberin-forming): halTADL_0468.
(4) Dihydrobisanhydrobacterioruberin => Bisanhydrobacterioruberin. Dihydrobisanhydrobacterioruberin + Acceptor <=> Bisanhydrobacterioruberin + Reduced acceptor (R12709, EC 1.3.99.37). Catalysed by 1-hydroxy-2-isopentenylcarotenoid 3,4-desaturase: halTADL_0469.
(5) Bisanhydrobacterioruberin => Monoanhydrobacterioruberin. Monoanhydrobacterioruberin <=> Bisanhydrobacterioruberin + H2O (R12712, EC 4.2.1.161). Catalysed by bisanhydrobacterioruberin hydratase: halTADL_0467.
(6) Monoanhydrobacterioruberin => Bacterioruberin. Bacterioruberin <=> Monoanhydrobacterioruberin + H2O (R12711, EC 4.2.1.161). Catalysed by bisanhydrobacterioruberin hydratase: halTADL_0467.

Zeaxanthin biosynthesis, lycopene => beta-carotene => zeaxanthin (module M01045, partly present):
(1) Lycopene <=> gamma-Carotene (R05341, EC 5.5.1.19). Catalysed by lycopene beta-cyclase: halTADL_3130.
(2) gamma-Carotene <=> beta-Carotene (R03824, EC 5.5.1.19). Catalysed by lycopene beta-cyclase: halTADL_3130.
(3) beta-Carotene => beta-Cryptoxanthin. Reaction R07558.
(4) beta-Cryptoxanthin => Zeaxanthin. Reaction R07559.

Further reactions:
Geranylgeranyl diphosphate => Prephytoene diphosphate. 2 Geranylgeranyl diphosphate <=> Diphosphate + Prephytoene diphosphate (R02065, EC 2.5.1.32). Catalysed by 15-cis-phytoene synthase: halTADL_0465.
Prephytoene diphosphate => 15-cis-Phytoene. Prephytoene diphosphate <=> Diphosphate + 15-cis-Phytoene (R04218, EC 2.5.1.32). Catalysed by 15-cis-phytoene synthase: halTADL_0465.
Prephytoene diphosphate => 15-cis-Phytoene. Prephytoene diphosphate <=> all-trans-Phytoene + Diphosphate (R07270, EC 2.5.1.32). Catalysed by 15-cis-phytoene synthase: halTADL_0465.

Modules complete in this genome:
Bacterioruberin biosynthesis, archaea, lycopene => bacterioruberin (M01041)
